# Pyrimidine metabolism - Streptomyces citrinus
KEGG pathway scit00240
Organism: Streptomyces citrinus (Prokaryotes > Bacteria > Actinomycetota > Streptomyces)
Genes are placed on KEGG's reference pathway by orthology. The organism may not use every step.
Only part of this genome's gene assignments is listed here.
Class: Metabolism > Nucleotide metabolism

## Pyrimidine deoxyribonucleotide biosynthesis, UDP => dTTP (module M00938, complete in this genome)
(1) UDP => dUDP. Reaction R02018.
(2) dUDP <=> dUTP. ATP + dUDP <=> ADP + dUTP (R02331, EC 2.7.4.6). Catalysed by nucleoside-diphosphate kinase: ndk (V2W30_13575).
(3) dUTP => dUMP. dUTP + H2O <=> dUMP + Diphosphate (R02100, EC 3.6.1.23). Catalysed by dUTP diphosphatase: dut (V2W30_30050).
(4) dUMP => dTMP. 5,10-Methylenetetrahydrofolate + dUMP + NADPH + H+ <=> Tetrahydrofolate + dTMP + NADP+ (R06613, EC 2.1.1.148). Catalysed by thymidylate synthase (FAD): thyX (V2W30_29395).
(5) dTMP => dTDP. ATP + dTMP <=> ADP + dTDP (R02094, EC 2.7.4.9). Catalysed by dTMP kinase: tmk (V2W30_21610).
(6) dTDP <=> dTTP. ATP + dTDP <=> ADP + dTTP (R02093, EC 2.7.4.6). Catalysed by nucleoside-diphosphate kinase: ndk.

## Pyrimidine degradation, uracil => beta-alanine, thymine => 3-aminoisobutanoate (module M00046, partly present)
(1) Uracil <=> 5,6-Dihydrouracil. Reaction R00978 or R00977.
(2) 5,6-Dihydrouracil <=> 3-Ureidopropionate. 5,6-Dihydrouracil + H2O <=> 3-Ureidopropionate (R02269, EC 3.5.2.2). Catalysed by dihydropyrimidinase: hydA (V2W30_32250).
(3) 3-Ureidopropionate => beta-Alanine. 3-Ureidopropionate + H2O <=> beta-Alanine + CO2 + Ammonia (R00905, EC 3.5.1.6). Catalysed by beta-ureidopropionase / N-carbamoyl-L-amino-acid hydrolase: V2W30_23615.
(4) New starting compound: Thymine <=> (R)-5,6-Dihydrothymine. Reaction R01415 or R11026.
(5) (R)-5,6-Dihydrothymine <=> (R)-3-Ureidoisobutyrate. (R)-5,6-Dihydrothymine + H2O <=> (R)-3-Ureidoisobutyrate (R03055, EC 3.5.2.2). Catalysed by dihydropyrimidinase: hydA.
(6) (R)-3-Ureidoisobutyrate => (R)-3-Amino-2-methylpropanoate. (R)-3-Ureidoisobutyrate + H2O <=> (R)-3-Amino-2-methylpropanoate + CO2 + Ammonia (R04666, EC 3.5.1.6). Catalysed by beta-ureidopropionase / N-carbamoyl-L-amino-acid hydrolase: V2W30_23615.

## Pyrimidine ribonucleotide biosynthesis, UMP => UDP/UTP,CDP/CTP (module M00052, partly present)
(1) UMP <=> UDP. ATP + UMP <=> ADP + UDP (R00158, EC 2.7.4.22). Catalysed by uridylate kinase: pyrH (V2W30_28730).
(2) UDP <=> UTP. ATP + UDP <=> ADP + UTP (R00156, EC 2.7.4.6). Catalysed by nucleoside-diphosphate kinase: ndk.
(3) UTP => CTP. Reaction R00571 or R00573.
(4) CTP <=> CDP. ATP + CDP <=> ADP + CTP (R00570, EC 2.7.4.6). Catalysed by nucleoside-diphosphate kinase: ndk.

## Further reactions
L-Glutamine => Carbamoyl phosphate. 2 ATP + L-Glutamine + HCO3- + H2O <=> 2 ADP + Orthophosphate + L-Glutamate + Carbamoyl phosphate (R00575, EC 6.3.5.5). Catalysed by carbamoyl-phosphate synthase large subunit: V2W30_41220; carbamoyl-phosphate synthase small subunit: carA (V2W30_06575).
Orotate + 5-Phospho-alpha-D-ribose 1-diphosphate <=> Orotidine 5'-phosphate. Orotidine 5'-phosphate + Diphosphate <=> Orotate + 5-Phospho-alpha-D-ribose 1-diphosphate (R01870, EC 2.4.2.10). Catalysed by orotate phosphoribosyltransferase: pyrE (V2W30_21100).
Orotidine 5'-phosphate => UMP. Orotidine 5'-phosphate <=> UMP + CO2 (R00965, EC 4.1.1.23). Catalysed by orotidine-5'-phosphate decarboxylase: pyrF (V2W30_06560).
Uracil => UMP. UMP + Diphosphate <=> Uracil + 5-Phospho-alpha-D-ribose 1-diphosphate (R00966, EC 2.4.2.9). Catalysed by uracil phosphoribosyltransferase: upp (V2W30_19390); pyrimidine operon attenuation protein / uracil phosphoribosyltransferase: pyrR (V2W30_06595).
UMP => Uridine. UMP + H2O <=> Uridine + Orthophosphate (R00963, EC 3.1.3.5). Catalysed by 5'-nucleotidase: V2W30_18620.
dUMP => dUDP. ATP + dUMP <=> ADP + dUDP (R02098, EC 2.7.4.9). Catalysed by dTMP kinase: tmk.
dUMP => Deoxyuridine. dUMP + H2O <=> Deoxyuridine + Orthophosphate (R02102, EC 3.1.3.5). Catalysed by 5'-nucleotidase: V2W30_18620.
Deoxyuridine <=> Uracil. Deoxyuridine + Orthophosphate <=> Uracil + 2-Deoxy-D-ribose 1-phosphate (R02484, EC 2.4.2.4). Catalysed by thymidine phosphorylase: V2W30_24675.
dTMP => Thymidine. dTMP + H2O <=> Thymidine + Orthophosphate (R01569, EC 3.1.3.5). Catalysed by 5'-nucleotidase: V2W30_18620.
Thymidine <=> Thymine + 2-Deoxy-D-ribose 1-phosphate. Thymidine + Orthophosphate <=> Thymine + 2-Deoxy-D-ribose 1-phosphate (R01570, EC 2.4.2.4). Catalysed by thymidine phosphorylase: V2W30_24675.
dTTP => dTMP. dTTP + H2O <=> dTMP + Diphosphate (R11323, EC 3.6.1.-). Catalysed by nucleoside triphosphate pyrophosphatase: V2W30_24885.
UTP => UMP. UTP + H2O <=> UMP + Diphosphate (R00662, EC 3.6.1.-). Catalysed by nucleoside triphosphate pyrophosphatase: V2W30_24885.
CTP => CMP. CTP + H2O <=> CMP + Diphosphate (R00515, EC 3.6.1.-). Catalysed by nucleoside triphosphate pyrophosphatase: V2W30_24885.
CMP => Cytidine. CMP + H2O <=> Cytidine + Orthophosphate (R00511, EC 3.1.3.5). Catalysed by 5'-nucleotidase: V2W30_18620.
CMP <=> CDP. ATP + CMP <=> ADP + CDP (R00512, EC 2.7.4.25). Catalysed by CMP/dCMP kinase: cmk (V2W30_08585).
dCDP <=> dCTP. ATP + dCDP <=> ADP + dCTP (R02326, EC 2.7.4.6). Catalysed by nucleoside-diphosphate kinase: ndk.
dCMP => Deoxycytidine. dCMP + H2O <=> Deoxycytidine + Orthophosphate (R01664, EC 3.1.3.5). Catalysed by 5'-nucleotidase: V2W30_18620.
dCMP <=> dCDP. ATP + dCMP <=> ADP + dCDP (R01665, EC 2.7.4.25). Catalysed by CMP/dCMP kinase: cmk.
2'-Deoxy-5-hydroxymethylcytidine-5'-diphosphate => 2'-Deoxy-5-hydroxymethylcytidine-5'-triphosphate. 2'-Deoxy-5-hydroxymethylcytidine-5'-diphosphate + ATP <=> 2'-Deoxy-5-hydroxymethylcytidine-5'-triphosphate + ADP (R00139, EC 2.7.4.6). Catalysed by nucleoside-diphosphate kinase: ndk.
Deoxycytidine => Deoxyuridine. Deoxycytidine + H2O <=> Deoxyuridine + Ammonia (R02485, EC 3.5.4.5). Catalysed by cytidine deaminase: V2W30_18260.
dCTP => dUTP. dCTP + H2O <=> dUTP + Ammonia (R02325, EC 3.5.4.13). Catalysed by dCTP deaminase: dcd (V2W30_20810).
Cytidine => Uridine. Cytidine + H2O <=> Uridine + Ammonia (R01878, EC 3.5.4.5). Catalysed by cytidine deaminase: V2W30_18260.
2',3'-Cyclic UMP => 3'-UMP. 2',3'-Cyclic UMP + H2O <=> 3'-UMP (R03538, EC 3.1.4.16). Catalysed by 2',3'-cyclic-nucleotide 2'-phosphodiesterase / 3'-nucleotidase: V2W30_10215.
3'-UMP => Uridine. 3'-UMP + H2O <=> Uridine + Orthophosphate (R01877, EC 3.1.3.6). Catalysed by 2',3'-cyclic-nucleotide 2'-phosphodiesterase / 3'-nucleotidase: V2W30_10215.
2',3'-Cyclic CMP => 3'-CMP. 2',3'-Cyclic CMP + H2O <=> 3'-CMP (R03929, EC 3.1.4.16). Catalysed by 2',3'-cyclic-nucleotide 2'-phosphodiesterase / 3'-nucleotidase: V2W30_10215.
3'-CMP => Cytidine. 3'-CMP + H2O <=> Cytidine + Orthophosphate (R02370, EC 3.1.3.6). Catalysed by 2',3'-cyclic-nucleotide 2'-phosphodiesterase / 3'-nucleotidase: V2W30_10215.

## Modules complete in this genome
Pyrimidine deoxyribonucleotide biosynthesis, UDP => dTTP (M00938)
